Protein translocation > plasmodesmata intercellular trafficking > regulatory protein (MPB2C)
Pisum sativum, MapMan bin assignment (PLAZA 5.0)

Identifier: 23.6.2
Parent bin: Protein translocation > plasmodesmata intercellular trafficking

Genes assigned to this bin (1):
- Psat4g046080
